Serotonin biosynthesis in Acanthisitta chloris

Class: Aromatic compound metabolism. Proteins placed by automatic annotation (unreviewed entries).

Sub-pathway: serotonin from L-tryptophan
Step 1 of 2: tryptophan 5-monooxygenase (EC 1.14.16.4). Genes: N310_09686 (A0A091MP86), N310_00984 (A0A091NHK4)
  (6R)-L-erythro-5,6,7,8-tetrahydrobiopterin + L-tryptophan + O2 = 5-hydroxy-L-tryptophan + (4aS,6R)-4a-hydroxy-L-erythro-5,6,7,8-tetrahydrobiopterin [RHEA:16709]
